A KEGG organism pathway
Organism: Salegentibacter sp. T436 (Prokaryotes > Bacteria > Bacteroidota > Salegentibacter)
The steps and any description are KEGG's general ones. This genome's genes are matched to them by orthology.
Only part of this genome's gene assignments is listed here.

Reactions:
Malonyl-CoA + Acyl-carrier protein => Malonyl-[acyl-carrier protein]. Malonyl-CoA + Acyl-carrier protein <=> CoA + Malonyl-[acyl-carrier protein] (R01626, EC 2.3.1.39). Catalysed by [acyl-carrier-protein] S-malonyltransferase: AO058_01130.

Other genes on the map:
AO058_03670: fatty acid desaturase [K03921; EC 1.14.19.2, 1.14.19.11, 1.14.19.26]

Name of this pathway: Mycolic acid biosynthesis - Salegentibacter sp. T436
KEGG pathway salt00074
Class: Metabolism > Lipid metabolism

Mycolic acids are alpha-alkyl, beta-hydroxy long-chain fatty acids, which are essential components of the cell walls of mycobacteria and related bacteria such as Nocardia and Rhodococcus. The structures of mycolic acids are composed of a meromycolic chain and an alpha-branch. Functional groups and carbon chain lengths vary depending on the genus, species and strain levels of bacteria. Corynebacteria also synthesize mycolic acids, called corynomycolic acids, which are shorter and less modified than mycobacterial mycolic acids. In mycobacteria, the biosynthetic pathway starts with de novo synthesis and elongation of fatty acids by FAS I and FAS II, respectively. FAS II products undergo further elongation, desaturation and modification to produce meromycolic acids, while carboxylation of very-long-chain acyl-CoA further elongated by FAS I yields carboxyacyl-CoA (alpha-branch). Mycolic beta-ketoester formed by condensation of the activated meromycolic chain and the carboxylated acyl chain, upon reduction, leads to the mature mycolate, TMM (trehalose monomycolate). Mycolyltransferase (Ag85) then catalyzes the transfer of a mycolate from TMM to the cell wall arabinogalactan and to other TMMs to form mAGP and TDM (trehalose dimycolate), respectively.
